Lipid IV(A) biosynthesis in Brucella cytisi

Class: Glycolipid biosynthesis. Proteins placed by automatic annotation (unreviewed entries).

Sub-pathway: lipid IV(A) from (3R)-3-hydroxytetradecanoyl-[acyl-carrier-protein] and UDP-N-acetyl-alpha-D-glucosamine
Step 1 of 6: acyl-[acyl-carrier-protein]--UDP-N-acetylglucosamine O-acyltransferase (EC 2.3.1.129). Genes: lpxA (BLA27_01630, A0A1J6HR66)
  a (3R)-hydroxyacyl-[ACP] + UDP-N-acetyl-alpha-D-glucosamine = a UDP-3-O-[(3R)-3-hydroxyacyl]-N-acetyl-alpha-D-glucosamine + holo-[ACP] [RHEA:67812]
Step 2 of 6: UDP-3-O-acyl-N-acetylglucosamine deacetylase (EC 3.5.1.108). Genes: lpxC (BLA27_00290, A0A1J6HS82)
  a UDP-3-O-[(3R)-3-hydroxyacyl]-N-acetyl-alpha-D-glucosamine + H2O = a UDP-3-O-[(3R)-3-hydroxyacyl]-alpha-D-glucosamine + acetate [RHEA:67816]
Step 6 of 6: tetraacyldisaccharide 4'-kinase (EC 2.7.1.130). Genes: lpxK (BLA27_22130, A0A1J6HSZ7)
  a lipid A disaccharide + ATP = a lipid IVA + ADP + H(+) [RHEA:67840]
